Carnitine biosynthesis in Suricata suricatta

Class: Amine and polyamine biosynthesis. Proteins placed by automatic annotation (unreviewed entries).

Member: gamma-butyrobetaine dioxygenase (EC 1.14.11.1). Genes: BBOX1 (A0A673U186)
  4-(trimethylamino)butanoate + 2-oxoglutarate + O2 = carnitine + succinate + CO2 [RHEA:24028]
